# Amino acid metabolism > biosynthesis > aspartate family > aspartate-derived amino acids > methionine

Organism: Fragaria vesca
Source: MapMan bin assignment (PLAZA 5.0)

Amino acid metabolism > biosynthesis > aspartate family > aspartate-derived amino acids > methionine > transsulfuration pathway (2):
- FvH4_3g30150
- FvH4_6g48090

Amino acid metabolism > biosynthesis > aspartate family > aspartate-derived amino acids > methionine > L-homocysteine S-methyltransferase activities (3):
- FvH4_1g28390
- FvH4_2g41260
- FvH4_3g27060

Amino acid metabolism > biosynthesis > aspartate family > aspartate-derived amino acids > methionine > S-methylmethionine cycle (4):
FvH4_2g23130, FvH4_5g27550, FvH4_4g27410, FvH4_4g00800

Amino acid metabolism > biosynthesis > aspartate family > aspartate-derived amino acids > methionine > salvage pathway (6):
FvH4_1g08940 FvH4_2g02150 FvH4_2g05040 FvH4_3g19790 FvH4_4g01130 FvH4_4g01140

Identifier: 4.1.2.2.6
Parent bin: Amino acid metabolism > biosynthesis > aspartate family > aspartate-derived amino acids
Child terms with annotated genes: Amino acid metabolism > biosynthesis > aspartate family > aspartate-derived amino acids > methionine > transsulfuration pathway (2); Amino acid metabolism > biosynthesis > aspartate family > aspartate-derived amino acids > methionine > L-homocysteine S-methyltransferase activities (3); Amino acid metabolism > biosynthesis > aspartate family > aspartate-derived amino acids > methionine > S-methylmethionine cycle (4); Amino acid metabolism > biosynthesis > aspartate family > aspartate-derived amino acids > methionine > salvage pathway (6)
